ARGSYN-SUCC-PWY in Minicystis rosea
Subsystem of Minicystis-rosea (paromita98/RECONSTRUCTION-OF-GENOME-SCALE-METABOLIC-MODEL), a genome-scale metabolic model of Minicystis rosea. It holds 8 reactions and 5 genes.

reaction | equation | compartment | EC | gene rule | PMID
hydrogen-carbonate:L-glutamine amido-ligase (ADP-forming, carbamate-phosphorylating) | H2O + 2 ATP + L-Glutamine + H2CO3 => 2 H+ + 2 ADP + Phosphate + L-Glutamate + Carbamoylphosphate | cytosol | 6.3.5.5, 2.7.2.9 | NZ_CP016211_1_13048264_13049361 and NZ_CP016211_1_13049392_13052574 | -
N2-succinyl-L-ornithine:2-oxoglutarate 5-aminotransferase | 2-Oxoglutarate + N2-Succinyl-L-ornithine <=> L-Glutamate + N-Succinyl-L-glutamate 5-semialdehyde | cytosol | 2.6.1.81 | NZ_CP016211_1_9713560_9714822 | -
Synthesis of N-succinyl-L-Glutamate 5-semialdehyde (pseudo) | ATP + L-Glutamate + NADPH + Succinyl-CoA => ADP + Phosphate + NADP + CoA + N-Succinyl-L-glutamate 5-semialdehyde | cytosol | - | - | -
carbamoyl-phosphate:N2-succinyl-L-ornithine carbamoyltransferase | H+ + Carbamoylphosphate + N2-Succinyl-L-ornithine <=> Phosphate + N-Succinyl-L-citrulline | cytosol | 2.1.3.11 | - | -
N-succinyl-L-Citrulline desuccinylase (putative) | H2O + N-Succinyl-L-citrulline => 2 H+ + Citrulline + Succinate | cytosol | - | - | -
L-Citrulline:L-aspartate ligase (AMP-forming) | ATP + Citrulline + L-Aspartate => 2 H+ + AMP + PPi + L-Argininosuccinate | cytosol | 6.3.4.5 | NZ_CP016211_1_334368_335564 | -
2-(Nomega-L-arginino)succinate arginine-lyase (fumarate-forming) | L-Argininosuccinate <=> Fumarate + L-Arginine | cytosol | 4.3.2.1 | NZ_CP016211_1_339049_340221 | -
rxn07456 | NH3 + 2 ATP + H2CO3 => 2 H+ + 2 ADP + Phosphate + Carbamoylphosphate | cytosol | 6.3.5.5, 2.7.2.9 | NZ_CP016211_1_13048264_13049361 and NZ_CP016211_1_13049392_13052574 | -